Organism: Chenopodium quinoa
Source: MapMan bin assignment (MapMan store resource 546)

Subgroup 1 (4):
aur62031240-ra, aur62027463-ra, aur62021334-ra, aur62033249-ra

Subgroup 2 (2):
aur62012675-ra, aur62021981-ra

Subgroup 3 (11):
aur62001948-ra, aur62001949-ra, aur62003542-ra, aur62003858-ra, aur62003859-ra, aur62017855-ra, aur62022441-ra, aur62022442-ra, aur62022444-ra, aur62039310-ra, aur62039312-ra

Subgroup 4 (2):
aur62009797-ra, aur62039245-ra

MapMan bin: Lipid metabolism > glycerolipid metabolism > glycerolipid degradation > phospholipase activities > phospholipase A2 activities
Identifier: 5.2.10.2.2
Parent bin: Lipid metabolism > glycerolipid metabolism > glycerolipid degradation > phospholipase activities
Child terms with annotated genes: Lipid metabolism > glycerolipid metabolism > glycerolipid degradation > phospholipase activities > phospholipase A2 activities > phospholipase A2 (sPLA2) (4); Lipid metabolism > glycerolipid metabolism > glycerolipid degradation > phospholipase activities > phospholipase A2 activities > phospholipase A2 (pPLA2-I) (2); Lipid metabolism > glycerolipid metabolism > glycerolipid degradation > phospholipase activities > phospholipase A2 activities > phospholipase A2 (pPLA2-II) (11); Lipid metabolism > glycerolipid metabolism > glycerolipid degradation > phospholipase activities > phospholipase A2 activities > phospholipase A2 (pPLA2-III) (2)
